Glutamate metabolism in Pararhizobium antarcticum 59
Subsystem of EMBL GEMs Pararhizobium antarcticum 59, a genome-scale metabolic model of Pararhizobium antarcticum 59. It holds 4 reactions and 10 genes.
The model file names no subsystems; reactions are grouped by the subsystem or pathway that their identifiers have in BiGG, VMH, KEGG or MetaCyc, so a group may be only a fragment of its pathway.

1. Glutamine synthetase (GLNS), EC 6.3.1.2
   ATP + L-Glutamate + Ammonium => ADP + L-Glutamine + H+ + Phosphate  (cytosol)
   Genes: WP_071830916.1 or WP_071831096.1 or WP_071831817.1 or WP_071835015.1

2. Glutaminase (GLUN), EC 6.3.5.5
   L-Glutamine + H2O => L-Glutamate + Ammonium  (cytosol)
   Genes: WP_071834522.1

3. Glutamate dehydrogenase  NAD (GLUDxi), EC 1.4.1.4
   L-Glutamate + H2O + NAD+ => 2-Oxoglutarate + H+ + NADH + Ammonium  (cytosol)
   Genes: WP_071835255.1

4. Glutamate synthase (NADPH) (GLUSy), EC 1.4.1.13
   2-Oxoglutarate + L-Glutamine + H+ + NADPH => 2 L-Glutamate + NADP+  (cytosol)
   Genes: (WP_071830780.1 and WP_071830781.1) or (WP_071830918.1 and WP_071832610.1)